Pathway: MAPK signaling pathway - Pelodiscus sinensis (Chinese soft-shelled turtle)
KEGG pathway pss04010
Organism: Pelodiscus sinensis (Chinese soft-shelled turtle) (Eukaryotes > Animals > Reptiles > Testudines)
Genes are placed on KEGG's reference pathway by orthology. The organism may not use every step.
Class: Environmental Information Processing > Signal transduction

The mitogen-activated protein kinase (MAPK) cascade is a highly conserved module that is involved in various cellular functions, including cell proliferation, differentiation and migration. Mammals express at least four distinctly regulated groups of MAPKs, extracellular signal-related kinases (ERK)-1/2, Jun amino-terminal kinases (JNK1/2/3), p38 proteins (p38alpha/beta/gamma/delta) and ERK5, that are activated by specific MAPKKs: MEK1/2 for ERK1/2, MKK3/6 for the p38, MKK4/7 (JNKK1/2) for the JNKs, and MEK5 for ERK5. Each MAPKK, however, can be activated by more than one MAPKKK, increasing the complexity and diversity of MAPK signalling. Presumably each MAPKKK confers responsiveness to distinct stimuli. For example, activation of ERK1/2 by growth factors depends on the MAPKKK c-Raf, but other MAPKKKs may activate ERK1/2 in response to pro-inflammatory stimuli.

## Interactions and regulation (reference wiring, genes placed by orthology)
  Key: -> activation, -| inhibition, => induced expression, =| repressed expression, --- binding, -+- dissociation, ..> indirect effect, -/- lost interaction, ... state change.
  3',5'-Cyclic AMP -> RAPGEF2; PRKACB/PRKACA
  RAPGEF2 -> HRAS group (HRAS, KRAS, NRAS, RRAS2, RRAS, MRAS, 102447251 [KRAS])
  HRAS group -> BRAF; RAF1
  HRAS group is linked to MAP3K1 (relation type not given)
  RAF1 phosphorylates MAP2K1 and MAP2K2
  MAP2K2 phosphorylates MAPK1/MAPK3
  MAPK1/MAPK3 --- LAMTOR3
  MAPK1/MAPK3 phosphorylates STMN1, PLA2G4B group (PLA2G4B, PLA2G4E, PLA2G4A, 102444169 [PLA2G4], 102446945 [PLA2G4], 102448586 [PLA2G4], 102448831 [PLA2G4], 102449068 [PLA2G4], 102449310 [PLA2G4], 102450053 [PLA2G4], 102451624 [PLA2G4], 102452501 [PLA2G4], 102452763 [PLA2G4], 102462875 [PLA2G4], 106732453 [PLA2G4], 106732455 [PLA2G4], 112547289 [PLA2G4], 112547387 [PLA2G4]), MKNK1/MKNK2, RPS6KA1 group (RPS6KA1, RPS6KA3, RPS6KA6, RPS6KA2), ELK4 and the complex of MYC + MAX
  LAMTOR3 --- MAP2K1; MAP2K2
  MAP2K1 phosphorylates MAPK1/MAPK3
  RPS6KA1 group phosphorylates ATF4
  MKNK1/MKNK2 phosphorylates ATF4
  BRAF phosphorylates MAP2K1 and MAP2K2
  MAP3K1 phosphorylates CHUK/IKBKB/IKBKG, MAP2K4, MAP2K1 and MAP2K2
  CHUK/IKBKB/IKBKG ..> NFKB1 group (NFKB1, NFKB2, RELA, RELB)
  MAP2K4 --- MAPK8IP3; CRKL/CRK/102456320 [CRK]; ARRB2/102455075 [ARRB]
  MAP2K4 phosphorylates MAPK9/MAPK8/MAPK10
  MAPK8IP3 --- MAP3K1
  MAPK9/MAPK8/MAPK10 --- MAPK8IP3; CRKL/CRK/102456320 [CRK]
  MAPK9/MAPK8/MAPK10 phosphorylates JUN/FOS, JUND and TP53
  MAPK9/MAPK8/MAPK10 -| NFATC1; NFATC3 (phosphorylation)
  PRKACB/PRKACA phosphorylates RAP1A/RAP1B
  RAP1A/RAP1B -> BRAF
  Diacylglycerol -> PRKCA/PRKCB/PRKCG; PRKACB/PRKACA
  PRKCA/PRKCB/PRKCG phosphorylates HRAS group and RAF1
  CACNA1A group (CACNA1A, CACNA1B, CACNA1C, CACNA1D, CACNA1E, CACNA1G, CACNA1H, CACNA1I, CACNA1S, CACNA2D1, CACNA2D2, CACNA2D3, CACNA2D4, CACNB1, CACNB2, CACNB4, CACNG1, CACNG2, CACNG3, CACNG4, CACNG5, CACNG6, CACNG7, CACNG8) is linked to RASGRF1/RASGRF2 and RASGRP4 group (RASGRP4, RASGRP1, RASGRP2, RASGRP3) via Calcium cation
  RASGRP4 group -> HRAS group
  RASGRF1/RASGRF2 -> HRAS group
  EGF group (EGF, TGFA, EREG, AREG, FGF1, FGF20, FGF10, FGF16, FGF5, FGF8, FGF7, FGF3, FGF4, FGF6, FGF17, FGF19, FGF23, NGF, BDNF, NTF3, INS, IGF1, IGF2, PDGFA, PDGFB, PDGFC, CSF1, KITLG, VEGFB, VEGFA, PGF, VEGFD, VEGFC, HGF, ANGPT1, ANGPT2, EFNA5, EFNA2, EFNA3, GDNF, PSPN, 102460867 [ANGPT2]) -> EGFR group (EGFR, ERBB2, ERBB4, FGFR1, FGFR2, FGFR3, NGFR, NTRK1, NTRK2, INSR, IGF1R, PDGFRA, PDGFRB, CSF1R, KIT, FLT3, FLT1, FLT4, KDR, MET, TEK, EPHA2, RET, 102446651 [FLT1])
  GNA12/GNG12 -> RASA2
  RASA2 -| HRAS group
  SOS1/SOS2 --- GRB2
  SOS1/SOS2 -> HRAS group
  GRB2 --- EGFR group
  NF1 -| HRAS group
  RASA1 -| HRAS group
  PTPRR group (PTPRR, PTPN5, PTPN7, DUSP3) -| MAPK1/MAPK3 (dephosphorylation)
  DUSP1 group (DUSP1, DUSP7, DUSP4, DUSP8, DUSP5, DUSP16, DUSP6, DUSP10) -| MAPK1/MAPK3 (dephosphorylation)
  HSPA8 group (HSPA8, 102453141 [HSPA1_6_8], 102455840 [HSPA1_6_8], 112544112 [HSPA1_6_8], 142824493 [HSPA1_6_8]) -| MAPK9/MAPK8/MAPK10
  PPP3CC group (PPP3CC, PPP3CB, PPP3CA, PPP3R1) dephosphorylates NFATC1 and NFATC3
  the complex of SRF + ELK4 => FOS
  SRF --- ELK4
  RAC1 group (RAC1, CDC42, RAC2, RAC3) -> MAP3K1; PAK1/PAK2
  PAK1/PAK2 phosphorylates MAP3K2/MAP3K3/102454880 [MAP3K3]
  MAP4K4/NRK phosphorylates MAP3K1
  MAP4K3 phosphorylates MAP3K1
  MAP3K9/MAP3K21 phosphorylates MAP2K7
  MAP2K7 --- MAPK8IP3
  MAP2K7 phosphorylates MAPK9/MAPK8/MAPK10
  MAP3K8 phosphorylates MAP3K14, CHUK/IKBKB/IKBKG, MAP2K1 and MAP2K2
  MAP3K14 ..> NFKB1 group
  MAP3K14 phosphorylates CHUK/IKBKB/IKBKG
  PPM1A -| MAP2K3; MAP2K6; MAP2K7; MAP2K4 (dephosphorylation)
  MAP2K6 phosphorylates MAPK14 group (MAPK14, MAPK13, MAPK11, MAPK12)
  MAPK14 group phosphorylates ATF2, TP53, ELK4, DDIT3, MAX, MEF2C, MAPKAPK5, MAPKAPK2/MAPKAPK3 and RPS6KA5/RPS6KA4
  RPS6KA5/RPS6KA4 phosphorylates ATF4
  MAPKAPK2/MAPKAPK3 phosphorylates HSPB1 and ATF4
  MAPKAPK5 phosphorylates HSPB1
  MAP2K3 phosphorylates MAPK14 group
  MAPK8IP1 --- MAPK9/MAPK8/MAPK10; MAP2K7; MAP3K11
  MAP3K11 --- MAPK8IP3
  MAP3K11 phosphorylates MAP2K7
  DUSP7 group (DUSP7, DUSP4, DUSP8, DUSP5, DUSP16, DUSP10) -| MAPK9/MAPK8/MAPK10; MAPK14 group (dephosphorylation)
  MECOM -| MAPK9/MAPK8/MAPK10
  102449532 [TNF] -> TNFRSF1A
  TNFRSF1A is linked to TRADD (relation type not given)
  TRADD -> TRAF2
  TRADD -> CASP3 (indirect effect)
  CASP3 -> STK4/STK3; PAK1/PAK2; MAP3K1
  TRAF2 -> MAP4K2; MAP3K5; MAP3K1; TAB1
  TAB1 -> MAP3K7
  MAP3K7 phosphorylates MAP3K14, CHUK/IKBKB/IKBKG, MAP2K3, MAP2K6 and NLK
  MAP3K5 phosphorylates MAP2K3 and MAP2K6
  IL1B -> IL1RAP/102463929 [IL1R1]
  IL1RAP/102463929 [IL1R1] -> MYD88
  MYD88 -> IRAK4
  IRAK4 -> TRAF6 (indirect effect)
  TRAF6 --- TAB1
  TGFB2/TGFB3 -> TGFBR2/TGFBR1/102457599 [TGFBR2]
  MAP3K12/MAP3K13 phosphorylates MAP2K7
  MAP3K20 phosphorylates MAP2K7
  AKT3/AKT1/AKT2 -| MAP3K5; MAP2K4 (phosphorylation)
  PTPRR group -| MAPK9/MAPK8/MAPK10; MAPK14 group (dephosphorylation)
  GADD45G/GADD45A/GADD45B -> MAP3K4
  MAP3K4 -> MAP2K3; MAP2K6 (phosphorylation)
  TAB2 --- TRAF6
  TAB2 -> MAP3K7
  ECSIT --- TRAF6
  TAOK1/TAOK3 -> MAP2K3; MAP2K6 (phosphorylation)
  PPM1B -| MAP3K7 (dephosphorylation)
  PPP5C -| MAP3K5 (dephosphorylation)

## Genes
  DUSP6 (102443378): dual specificity protein phosphatase 6 [K21946; EC 3.1.3.16, 3.1.3.48]
  EGFR (102443405): epidermal growth factor receptor isoform X2 [K04361; EC 2.7.10.1]
  MAP2K1 (102443595): dual specificity mitogen-activated protein kinase kinase 1 isoform X1 [K04368; EC 2.7.12.2]
  FGF23 (102443661): fibroblast growth factor 23 [K22428]
  PDGFRA (102443708): platelet-derived growth factor receptor alpha [K04363; EC 2.7.10.1]
  FGFR2 (102443772): fibroblast growth factor receptor 2 isoform X1 [K05093; EC 2.7.10.1]
  MAPK8IP3 (102443920): C-Jun-amino-terminal kinase-interacting protein 3 isoform X1 [K04436]
  MAP3K11 (102443925): mitogen-activated protein kinase kinase kinase 11 isoform X1 [K04419; EC 2.7.11.25]
  MAP4K4 (102444010): mitogen-activated protein kinase kinase kinase kinase 4 isoform X1 [K04407; EC 2.7.11.1]
  KITLG (102444025): kit ligand isoform X1 [K05461]
  RAP1B (102444055): ras-related protein Rap-1b [K07836]
  RASA1 (102444162): ras GTPase-activating protein 1 isoform X1 [K04352]
  102444169: cytosolic phospholipase A2 [K16342; EC 3.1.1.4]
  RPS6KA1 (102444275): ribosomal protein S6 kinase alpha-1 isoform X1 [K04373; EC 2.7.11.1]
  MAP3K20 (102444358): mitogen-activated protein kinase kinase kinase 20 isoform X1 [K04424; EC 2.7.11.25]
  DUSP7 (102444390): dual specificity protein phosphatase 7 [K04459; EC 3.1.3.16, 3.1.3.48]
  RPS6KA3 (102444430): ribosomal protein S6 kinase alpha-3 isoform X1 [K04373; EC 2.7.11.1]
  TGFBR2 (102444710): TGF-beta receptor type-2 isoform X1 [K04388; EC 2.7.11.30]
  FGFR3 (102444715): fibroblast growth factor receptor 3 isoform X1 [K05094; EC 2.7.10.1]
  CACNA1E (102444760): voltage-dependent R-type calcium channel subunit alpha-1E [K04852]
  IKBKG (102445093): NF-kappa-B essential modulator isoform X1 [K07210]
  RASGRP2 (102445100): RAS guanyl-releasing protein 2 isoform X1 [K12361]
  INS (102445198): insulin [K04526]
  NLK (102445212): serine/threonine-protein kinase NLK isoform X1 [K04468; EC 2.7.11.24]
  TRADD (102445228): tumor necrosis factor receptor type 1-associated DEATH domain protein [K03171]
  CACNB1 (102445240): voltage-dependent L-type calcium channel subunit beta-1 isoform X1 [K04862]
  TNFRSF1A (102445357): tumor necrosis factor receptor superfamily member 1A [K03158]
  IRAK4 (102445433): interleukin-1 receptor-associated kinase 4 isoform X1 [K04733; EC 2.7.11.1]
  IGF2 (102445459): insulin-like growth factor 2 [K13769]
  BDNF (102445524): neurotrophic factor BDNF precursor form isoform X1 [K04355]
  IL1RAP (102445541): interleukin-1 receptor accessory protein isoform X1 [K04723]
  TGFA (102445585): protransforming growth factor alpha [K08774]
  GNA12 (102445616): guanine nucleotide-binding protein subunit alpha-12 [K04346]
  MAPKAPK2 (102445709): MAP kinase-activated protein kinase 2 [K04443; EC 2.7.11.1]
  NTF3 (102445744): neurotrophin-3 isoform X1 [K04356]
  PPP3CC (102445775): serine/threonine-protein phosphatase 2B catalytic subunit gamma isoform isoform X4 [K04348; EC 3.1.3.16]
  CACNB2 (102445882): voltage-dependent L-type calcium channel subunit beta-2 isoform X1 [K04863]
  CRKL (102445892): crk-like protein [K04438]
  NTRK2 (102446411): BDNF/NT-3 growth factors receptor isoform X1 [K04360; EC 2.7.10.1]
  CACNG2 (102446638): voltage-dependent calcium channel gamma-2 subunit isoform X1 [K04867]
  102446651: vascular endothelial growth factor receptor kdr-like [K05096; EC 2.7.10.1]
  MAP3K4 (102446659): mitogen-activated protein kinase kinase kinase 4 isoform X1 [K04428; EC 2.7.11.25]
  102446945: cytosolic phospholipase A2 gamma-like isoform X1 [K16342; EC 3.1.1.4]
  MAP4K2 (102446950): mitogen-activated protein kinase kinase kinase kinase 2 isoform X4 [K04414; EC 2.7.11.1]
  MECOM (102446951): histone-lysine N-methyltransferase MECOM isoform X1 [K04462; EC 2.1.1.367]
  MET (102447079): hepatocyte growth factor receptor isoform X1 [K05099; EC 2.7.10.1]
  NFATC3 (102447163): LOW QUALITY PROTEIN: nuclear factor of activated T-cells, cytoplasmic 3 [K17333]
  DUSP3 (102447181): dual specificity protein phosphatase 3 [K17614; EC 3.1.3.16, 3.1.3.48]
  DUSP4 (102447187): dual specificity protein phosphatase 4 [K04459; EC 3.1.3.16, 3.1.3.48]
  CACNA1A (102447240): voltage-dependent P/Q-type calcium channel subunit alpha-1A isoform X1 [K04344]
  102447251: LOW QUALITY PROTEIN: GTPase KRas-like [K07827]
  CACNA1D (102447276): voltage-dependent L-type calcium channel subunit alpha-1D [K04851]
  CDC42 (102447391): cell division control protein 42 homolog isoform X1 [K04393]
  GADD45G (102447859): growth arrest and DNA damage-inducible protein GADD45 gamma [K04402]
  TAOK1 (102447884): serine/threonine-protein kinase TAO1 [K04429; EC 2.7.11.1]
  NF1 (102447983): neurofibromin isoform X1 [K08052]
  NRAS (102447991): GTPase NRas [K07828]
  RRAS2 (102448013): ras-related protein R-Ras2 [K07830]
  MAP3K2 (102448094): mitogen-activated protein kinase kinase kinase 2 [K04420; EC 2.7.11.25]
  TP53 (102448135): cellular tumor antigen p53 isoform X1 [K04451]
  IL1B (102448244): interleukin-1 beta [K04519]
  DDIT3 (102448363): DNA damage-inducible transcript 3 protein [K04452]
  AKT3 (102448379): RAC-gamma serine/threonine-protein kinase isoform X1 [K04456; EC 2.7.11.1]
  102448586: cytosolic phospholipase A2 epsilon-like [K16342; EC 3.1.1.4]
  CACNA2D2 (102448752): voltage-dependent calcium channel subunit alpha-2/delta-2 isoform X1 [K04859]
  PPP3R1 (102448775): calcineurin subunit B type 1 isoform X1 [K06268]
  MAPK14 (102448785): mitogen-activated protein kinase 14 isoform X1 [K04441; EC 2.7.11.24]
  RASGRP4 (102448788): LOW QUALITY PROTEIN: RAS guanyl-releasing protein 4 [K04350]
  FGF20 (102448824): fibroblast growth factor 20 [K04358]
  VEGFB (102448827): vascular endothelial growth factor B isoform X1 [K05448]
  102448831: cytosolic phospholipase A2 epsilon-like [K16342; EC 3.1.1.4]
  CACNA2D3 (102448983): voltage-dependent calcium channel subunit alpha-2/delta-3 isoform X1 [K04860]
  BRAF (102448997): serine/threonine-protein kinase B-raf isoform X3 [K04365; EC 2.7.11.1]
  102449068: cytosolic phospholipase A2 zeta-like isoform X2 [K16342; EC 3.1.1.4]
  DUSP8 (102449249): dual specificity protein phosphatase 8 isoform X1 [K04459; EC 3.1.3.16, 3.1.3.48]
  102449310: cytosolic phospholipase A2 zeta [K16342; EC 3.1.1.4]
  PRKCB (102449325): protein kinase C beta type isoform X1 [K19662; EC 2.7.11.13]
  DUSP5 (102449403): dual specificity protein phosphatase 5 [K04459; EC 3.1.3.16, 3.1.3.48]
  MYC (102449445): myc proto-oncogene protein isoform X1 [K04377]
  102449532: tumor necrosis factor superfamily, member 2 [K03156]
  ATF4 (102449551): cyclic AMP-dependent transcription factor ATF-4 [K04374]
  MAP3K8 (102449623): mitogen-activated protein kinase kinase kinase 8 isoform X1 [K04415; EC 2.7.11.25]
  TRAF2 (102449635): TNF receptor-associated factor 2 isoform X1 [K03173; EC 2.3.2.27]
  MRAS (102449741): ras-related protein M-Ras [K07831]
  GNG12 (102449936): guanine nucleotide-binding protein G(I)/G(S)/G(O) subunit gamma-12 [K04347]
  PPM1B (102449938): protein phosphatase 1B isoform X1 [K04461; EC 3.1.3.16]
  ARRB2 (102449993): beta-arrestin-2 isoform X2 [K04439]
  MAP3K7 (102450041): mitogen-activated protein kinase kinase kinase 7 isoform X1 [K04427; EC 2.7.11.25]
  102450053: cytosolic phospholipase A2 gamma-like [K16342; EC 3.1.1.4]
  CACNA2D1 (102450076): voltage-dependent calcium channel subunit alpha-2/delta-1 isoform X1 [K04858]
  FGF10 (102450143): fibroblast growth factor 10 precursor [K04358]
  CACNB4 (102450169): voltage-dependent L-type calcium channel subunit beta-4 isoform X1 [K04865]
  PSPN (102450298): persephin [K25416]
  KRAS (102450646): GTPase KRas isoform X4 [K07827]
  FGF16 (102450997): fibroblast growth factor 16 isoform X2 [K04358]
  KIT (102451068): mast/stem cell growth factor receptor Kit [K05091; EC 2.7.10.1]
  MAP4K3 (102451087): mitogen-activated protein kinase kinase kinase kinase 3 isoform X1 [K04406; EC 2.7.11.1]
  MAPK8IP1 (102451114): C-Jun-amino-terminal kinase-interacting protein 1 isoform X1 [K04434]
  CSF1 (102451139): macrophage colony-stimulating factor 1 isoform X1 [K05453]
  PDGFB (102451145): platelet-derived growth factor subunit B [K17386]
  RPS6KA4 (102451205): ribosomal protein S6 kinase alpha-4 isoform X1 [K16510; EC 2.7.11.1]
  MAP3K5 (102451227): mitogen-activated protein kinase kinase kinase 5 isoform X1 [K04426; EC 2.7.11.25]
  NGF (102451252): beta-nerve growth factor [K02582]
  CACNA2D4 (102451307): voltage-dependent calcium channel subunit alpha-2/delta-4 [K04861]
  KDR (102451309): vascular endothelial growth factor receptor 2 isoform X1 [K05098; EC 2.7.10.1]
  MAP2K5 (102451373): dual specificity mitogen-activated protein kinase kinase 5 isoform X1 [K04463; EC 2.7.12.2]
  HGF (102451409): hepatocyte growth factor isoform X1 [K05460]
  ECSIT (102451433): evolutionarily conserved signaling intermediate in Toll pathway, mitochondrial [K04405]
  TAB2 (102451479): TGF-beta-activated kinase 1 and MAP3K7-binding protein 2 isoform X1 [K04404]
  PLA2G4B (102451529): cytosolic phospholipase A2 beta isoform X1 [K16342; EC 3.1.1.4]
  CACNA1C (102451554): voltage-dependent L-type calcium channel subunit alpha-1C isoform X16 [K04850]
  RPS6KA6 (102451603): ribosomal protein S6 kinase alpha-6 isoform X1 [K04373; EC 2.7.11.1]
  102451624: cytosolic phospholipase A2 gamma-like [K16342; EC 3.1.1.4]
  FGF5 (102451693): fibroblast growth factor 5 isoform X1 [K04358]
  DUSP16 (102451801): dual specificity protein phosphatase 16 [K04459; EC 3.1.3.16, 3.1.3.48]
  PTPN7 (102451869): tyrosine-protein phosphatase non-receptor type 7 [K18019; EC 3.1.3.48]
  PGF (102451883): placenta growth factor isoform X1 [K16859]
  NFATC1 (102452242): nuclear factor of activated T-cells, cytoplasmic 1 isoform X1 [K04446]
  PLA2G4E (102452248): cytosolic phospholipase A2 epsilon isoform X1 [K16342; EC 3.1.1.4]
  PDGFC (102452310): platelet-derived growth factor C isoform X1 [K05450]
  CACNA1B (102452356): voltage-dependent N-type calcium channel subunit alpha-1B isoform X1 [K04849]
  PAK2 (102452394): serine/threonine-protein kinase PAK 2 [K04410; EC 2.7.11.1]
  MAX (102452427): protein max isoform X1 [K04453]
  VEGFD (102452480): vascular endothelial growth factor D [K05449]
  102452501: cytosolic phospholipase A2 epsilon [K16342; EC 3.1.1.4]
  HSPB1 (102452619): heat shock protein beta-1 [K04455]
  FGF8 (102452666): fibroblast growth factor 8 isoform X1 [K04358]
  FGF1 (102452758): fibroblast growth factor 1 [K18496]
  102452763: cytosolic phospholipase A2 [K16342; EC 3.1.1.4]
  CACNA1I (102452855): voltage-dependent T-type calcium channel subunit alpha-1I isoform X1 [K04856]
  TGFB2 (102452874): transforming growth factor beta-2 proprotein [K13376]
  MAP2K4 (102452927): dual specificity mitogen-activated protein kinase kinase 4 isoform X1 [K04430; EC 2.7.12.2]
  STMN1 (102453073): stathmin [K04381]
  TAB1 (102453103): TGF-beta-activated kinase 1 and MAP3K7-binding protein 1 isoform X1 [K04403]
  PDGFA (102453111): platelet-derived growth factor subunit A isoform X1 [K04359]
  102453141: LOW QUALITY PROTEIN: heat shock 70 kDa protein 1A-like [K03283]
  MAPK9 (102453224): mitogen-activated protein kinase 9 isoform X1 [K04440; EC 2.7.11.24]
  EREG (102453260): proepiregulin [K09784]
  CACNG5 (102453283): voltage-dependent calcium channel gamma-5 subunit [K04870]
  CACNG3 (102453289): voltage-dependent calcium channel gamma-3 subunit [K04868]
  SOS1 (102453319): son of sevenless homolog 1 [K03099]
  EGF (102453328): pro-epidermal growth factor isoform X1 [K04357]
  RASGRP3 (102453442): ras guanyl-releasing protein 3 isoform X1 [K12362]
  PPP3CB (102453558): serine/threonine-protein phosphatase 2B catalytic subunit beta isoform isoform X1 [K04348; EC 3.1.3.16]
  CACNG4 (102453695): voltage-dependent calcium channel gamma-4 subunit isoform X1 [K04869]
  MAP3K13 (102453748): mitogen-activated protein kinase kinase kinase 13 [K04422; EC 2.7.11.25]
  AKT1 (102453850): RAC-alpha serine/threonine-protein kinase [K04456; EC 2.7.11.1]
  CACNA1S (102453880): voltage-dependent L-type calcium channel subunit alpha-1S isoform X1 [K04857]
  MAPK1 (102453948): mitogen-activated protein kinase 1 [K04371; EC 2.7.11.24]
  MAP2K3 (102454019): dual specificity mitogen-activated protein kinase kinase 3 isoform X1 [K04432; EC 2.7.12.2]
  CHUK (102454064): inhibitor of nuclear factor kappa-B kinase subunit alpha [K04467; EC 2.7.11.10]
  CACNG1 (102454085): voltage-dependent calcium channel gamma-1 subunit [K04866]
  MKNK1 (102454088): MAP kinase-interacting serine/threonine-protein kinase 1 isoform X1 [K04372; EC 2.7.11.1]
  FGF7 (102454096): fibroblast growth factor 7 isoform X1 [K04358]
  CACNA1G (102454148): voltage-dependent T-type calcium channel subunit alpha-1G isoform X1 [K04854]
  RPS6KA2 (102454421): ribosomal protein S6 kinase alpha-2 isoform X1 [K04373; EC 2.7.11.1]
  NR4A1 (102454484): nuclear receptor subfamily 4immunitygroup A member 1 [K04465]
  FOS (102454531): protein c-Fos [K04379]
  NRK (102454556): nik-related protein kinase isoform X1 [K04407; EC 2.7.11.1]
  MYD88 (102454616): myeloid differentiation primary response protein MyD88 [K04729]
  MAP3K3 (102454634): mitogen-activated protein kinase kinase kinase 3 isoform X1 [K04421; EC 2.7.11.25]
  STK4 (102454656): serine/threonine-protein kinase 4 isoform X1 [K04411]
  IKBKB (102454676): inhibitor of nuclear factor kappa-B kinase subunit beta [K07209; EC 2.7.11.10]
  HSPA8 (102454869): heat shock cognate 71 kDa protein [K03283]
  102454880: mitogen-activated protein kinase kinase kinase 3-like isoform X1 [K04421; EC 2.7.11.25]
  IGF1 (102454948): insulin-like growth factor 1 precursor [K05459]
  PRKACB (102454969): cAMP-dependent protein kinase catalytic subunit beta isoform X1 [K04345; EC 2.7.11.11]
  JUN (102455008): transcription factor Jun [K04448]
  102455075: beta-arrestin-1 isoform X1 [K04439]
  RAC1 (102455188): ras-related C3 botulinum toxin substrate 1 [K04392]
  RAC3 (102455375): ras-related C3 botulinum toxin substrate 3 isoform X2 [K07861]
  NGFR (102455379): tumor necrosis factor receptor superfamily member 16 isoform X1 [K02583]
  MAP3K21 (102455384): mitogen-activated protein kinase kinase kinase 21 isoform X1 [K17534; EC 2.7.11.25]
  PPP5C (102455473): serine/threonine-protein phosphatase 5 [K04460; EC 3.1.3.16]
  IGF1R (102455576): insulin-like growth factor 1 receptor [K05087; EC 2.7.10.1]
  ELK4 (102455784): ETS domain-containing protein Elk-4 [K04376]
  102455840: heat shock 70 kDa protein 1B-like [K03283]
  MAPK13 (102455939): mitogen-activated protein kinase 13 isoform X1 [K04441; EC 2.7.11.24]
  ANGPT1 (102456006): angiopoietin-1 isoform X1 [K05465]
  NTRK1 (102456174): high affinity nerve growth factor receptor isoform X1 [K03176; EC 2.7.10.1]
  102456320: C-crk adapter molecule crk [K04438]
  TGFB3 (102456369): transforming growth factor beta-3 proprotein [K13377]
  VEGFA (102456411): vascular endothelial growth factor A, long form isoform X1 [K05448]
  EFNA5 (102456729): ephrin-A5 isoform X1 [K05462]
  FLT1 (102456773): vascular endothelial growth factor receptor 1 isoform X1 [K05096; EC 2.7.10.1]
  RELB (102456796): transcription factor RelB isoform X1 [K09253]
  MKNK2 (102456802): MAP kinase-interacting serine/threonine-protein kinase 2 isoform X1 [K04372; EC 2.7.11.1]
  FGF3 (102456820): fibroblast growth factor 3 [K04358]
  EPHA2 (102457025): ephrin type-A receptor 2 [K05103; EC 2.7.10.1]
  MAP2K2 (102457075): dual specificity mitogen-activated protein kinase kinase 2 [K04369; EC 2.7.12.2]
  ERBB2 (102457099): receptor tyrosine-protein kinase erbB-2 [K05083; EC 2.7.10.1]
  RAPGEF2 (102457114): rap guanine nucleotide exchange factor 2 isoform X1 [K08018]
  GADD45A (102457123): growth arrest and DNA damage-inducible protein GADD45 alpha [K04402]
  NFKB1 (102457132): nuclear factor NF-kappa-B p105 subunit [K02580]
  TEK (102457133): angiopoietin-1 receptor isoform X1 [K05121; EC 2.7.10.1]
  PAK1 (102457223): serine/threonine-protein kinase PAK 1 [K04409; EC 2.7.11.1]
  FGF4 (102457231): fibroblast growth factor 4 [K04358]
  DUSP10 (102457251): dual specificity protein phosphatase 10 [K20216; EC 3.1.3.16, 3.1.3.48]
  FGF19 (102457483): fibroblast growth factor 19 [K22603]
  RAC2 (102457520): ras-related C3 botulinum toxin substrate 2 [K07860]
  RASA2 (102457523): ras GTPase-activating protein 2 [K08053]
  102457599: TGF-beta receptor type-2-like isoform X1 [K04388; EC 2.7.11.30]
  HRAS (102457627): GTPase HRas isoform X1 [K02833]
  PPP3CA (102457798): protein phosphatase 3 catalytic subunit alpha isoform X1 [K04348; EC 3.1.3.16]
  RELA (102457804): transcription factor p65 isoform X1 [K04735]
  CRK (102457830): adapter molecule crk isoform X1 [K04438]
  VEGFC (102457900): vascular endothelial growth factor C isoform X1 [K05449]
  CACNG8 (102458196): voltage-dependent calcium channel gamma-8 subunit [K04873]
  CACNG7 (102458365): voltage-dependent calcium channel gamma-7 subunit [K04872]
  PLA2G4A (102458559): cytosolic phospholipase A2 isoform X1 [K16342; EC 3.1.1.4]
  PRKACA (102458631): cAMP-dependent protein kinase catalytic subunit alpha isoform X2 [K04345; EC 2.7.11.11]
  SOS2 (102458741): son of sevenless homolog 2 [K03099]
  RAF1 (102458748): RAF proto-oncogene serine/threonine-protein kinase isoform X1 [K04366; EC 2.7.11.1]
  RASGRF2 (102458999): ras-specific guanine nucleotide-releasing factor 2 isoform X1 [K12326]
  INSR (102459083): insulin receptor isoform X1 [K04527; EC 2.7.10.1]
  RET (102459127): proto-oncogene tyrosine-protein kinase receptor Ret isoform X1 [K05126; EC 2.7.10.1]
  ANGPT2 (102459207): angiopoietin-2 isoform X1 [K05466]
  PTPRR (102459229): receptor-type tyrosine-protein phosphatase R isoform X1 [K04458; EC 3.1.3.48]
  AREG (102459239): amphiregulin [K09782]
  PRKCA (102459336): protein kinase C alpha type isoform X1 [K02677; EC 2.7.11.13]
  FLT4 (102459372): vascular endothelial growth factor receptor 3 isoform X1 [K05097; EC 2.7.10.1]
  MAPK8 (102459702): mitogen-activated protein kinase 8 isoform X1 [K04440; EC 2.7.11.24]
  PRKCG (102459783): protein kinase C gamma type [K19663; EC 2.7.11.13]
  MAP3K9 (102459971): mitogen-activated protein kinase kinase kinase 9 [K04417; EC 2.7.11.25]
  PPM1A (102460132): protein phosphatase 1A isoform X1 [K04457; EC 3.1.3.16]
  ATF2 (102460331): cyclic AMP-dependent transcription factor ATF-2 isoform X1 [K04450]
  RASGRP1 (102460370): RAS guanyl-releasing protein 1 isoform X1 [K04350]
  CSF1R (102460494): macrophage colony-stimulating factor 1 receptor [K05090; EC 2.7.10.1]
  FLT3 (102460565): receptor-type tyrosine-protein kinase FLT3 isoform X1 [K05092; EC 2.7.10.1]
  MAPK10 (102460734): mitogen-activated protein kinase 10 isoform X1 [K04440; EC 2.7.11.24]
  MEF2C (102460770): myocyte-specific enhancer factor 2C isoform X7 [K04454]
  GADD45B (102460773): growth arrest and DNA damage-inducible protein GADD45 beta [K04402]
  102460867: angiopoietin 2 [K05466]
  PDGFRB (102460895): platelet-derived growth factor receptor beta isoform X2 [K05089; EC 2.7.10.1]
  MAP2K6 (102461243): dual specificity mitogen-activated protein kinase kinase 6 isoform X1 [K04433; EC 2.7.12.2]
  RASGRF1 (102461251): ras-specific guanine nucleotide-releasing factor 1 isoform X1 [K04349]
  FGFR1 (102461506): fibroblast growth factor receptor 1 isoform X1 [K04362; EC 2.7.10.1]
  GDNF (102461533): glial cell line-derived neurotrophic factor isoform X1 [K05452]
  RAP1A (102461781): ras-related protein Rap-1A isoform X1 [K04353]
  CACNA1H (102461994): voltage-dependent T-type calcium channel subunit alpha-1H isoform X1 [K04855]
  FGF6 (102462016): fibroblast growth factor 6 [K04358]
  LAMTOR3 (102462221): ragulator complex protein LAMTOR3 [K04370]
  MAPK11 (102462429): mitogen-activated protein kinase 11 [K04441; EC 2.7.11.24]
  FGF17 (102462557): fibroblast growth factor 17 isoform X1 [K04358]
  MAPK12 (102462672): mitogen-activated protein kinase 12 isoform X1 [K04441; EC 2.7.11.24]
  ERBB4 (102462684): receptor tyrosine-protein kinase erbB-4 isoform X1 [K05085; EC 2.7.10.1]
  102462875: cytosolic phospholipase A2 gamma-like isoform X1 [K16342; EC 3.1.1.4]
  FAS (102463316): tumor necrosis factor receptor superfamily member 6 [K04390]
  RPS6KA5 (102463390): ribosomal protein S6 kinase alpha-5 isoform X1 [K04445; EC 2.7.11.1]
  TRAF6 (102463398): TNF receptor-associated factor 6 [K03175; EC 2.3.2.27]
  MAPKAPK3 (102463404): MAP kinase-activated protein kinase 3 isoform X1 [K04444; EC 2.7.11.1]
  DUSP1 (102463448): dual specificity protein phosphatase 1 [K21278; EC 3.1.3.16, 3.1.3.48]
  EFNA2 (102463483): ephrin-A2 [K05462]
  GRB2 (102463609): growth factor receptor-bound protein 2 [K04364]
  MAP3K1 (102463619): mitogen-activated protein kinase kinase kinase 1 isoform X1 [K04416; EC 2.7.11.25]
  STK3 (102463813): serine/threonine-protein kinase 3 isoform X1 [K04412]
  TAOK3 (102463908): serine/threonine-protein kinase TAO3 isoform X1 [K04429; EC 2.7.11.1]
  MAP2K7 (102463924): dual specificity mitogen-activated protein kinase kinase 7 isoform X1 [K04431; EC 2.7.12.2]
  102463929: interleukin 1 receptor type I [K04386]
  NFKB2 (102463962): nuclear factor NF-kappa-B p100 subunit isoform X2 [K04469]
  MAP3K14 (102464024): mitogen-activated protein kinase kinase kinase 14 isoform X1 [K04466; EC 2.7.11.25]
  MAPKAPK5 (102464040): MAP kinase-activated protein kinase 5 isoform X1 [K04442; EC 2.7.11.1]
  RRAS (106731841): ras-related protein R-Ras isoform X1 [K07830]
  SRF (106732344): serum response factor isoform X1 [K04378]
  106732453: cytosolic phospholipase A2 gamma-like [K16342; EC 3.1.1.4]
  106732455: cytosolic phospholipase A2 gamma-like [K16342; EC 3.1.1.4]
  AKT2 (106732780): RAC-beta serine/threonine-protein kinase [K04456; EC 2.7.11.1]
  112544112: heat shock 70kDa protein 1/6/8 [K03283]
  112547289: uncharacterized protein LOC112547289 [K16342; EC 3.1.1.4]
  112547387: cytosolic phospholipase A2 gamma-like [K16342; EC 3.1.1.4]
  CASP3 (142818158): caspase-3 [K02187; EC 3.4.22.56]
  TGFBR1 (142818178): TGF-beta receptor type-1 isoform X1 [K04674; EC 2.7.11.30]
  MAP3K12 (142818897): mitogen-activated protein kinase kinase kinase 12 [K04423; EC 2.7.11.25]
  JUND (142819020): transcription factor JunD [K04449]
  EFNA3 (142819509): ephrin-A3 isoform X1 [K05462]
  CACNG6 (142823842): voltage-dependent calcium channel gamma-6 subunit [K04871]
  142824493: heat shock 70kDa protein 1/6/8 [K03283]
  MAPK3 (142825561): mitogen-activated protein kinase 3 [K04371; EC 2.7.11.24]
  PTPN5 (142829233): tyrosine-protein phosphatase non-receptor type 5 isoform X1 [K18018; EC 3.1.3.48]

## Compounds on the reference map, across all species
Calcium cation; Diacylglycerol; Lipopolysaccharide; 3',5'-Cyclic AMP; D-myo-Inositol 1,4,5-trisphosphate

## Diseases
  Short-rib thoracic dysplasia (H02157)

## Related pathways
  Phosphatidylinositol signaling system; Cell cycle; p53 signaling pathway; Apoptosis; Wnt signaling pathway
